One subsystem of Path2Models BMID000000141763, a genome-scale metabolic model of Leishmania major strain Friedlin: 18 reactions and 33 genes.
The model assigns no subsystems; reactions are grouped by the KEGG pathway of their KEGG reaction, so a group may be only a fragment of its pathway. Arrows are two-way because the pipeline did not curate directions.

reaction | equation | compartment | EC | gene rule | PMID
D-fructose-1,6-bisphosphate D-glyceraldehyde-3-phosphate-lyase (glycerone-phosphate-forming) | D-fructofuranose 1,6-bisphosphate(4-) <-> D-glyceraldehyde 3-phosphate + glycerone phosphate | intracellular | 4.1.2.13 | ALD [LMJF_36_1260] or MetaCyc_G3IU_601_MONOMER | -
2-deoxy-D-ribose-5-phosphate acetaldehyde-lyase (D-glyceraldehyde-3-phosphate-forming) | D-glyceraldehyde 3-phosphate + acetaldehyde <-> 2-deoxy-D-ribofuranose 5-phosphate(2-) | intracellular | 4.1.2.4 | LMJF_06_1070 or MetaCyc_G3IU_7838_MONOMER | -
2-deoxy-D-ribose 1-phosphate 1,5-phosphomutase | 2-deoxy-alpha-D-ribose 1-phosphate(2-) <-> 2-deoxy-D-ribofuranose 5-phosphate(2-) | intracellular | 5.4.2.7 | - | -
Sedoheptulose-7-phosphate:D-glyceraldehyde-3-phosphate glycolaldehyde transferase | sedoheptulose 7-phosphate(2-) + D-glyceraldehyde 3-phosphate <-> D-xylulose 5-phosphate(2-) + D-ribose 5-phosphate | intracellular | 2.2.1.1 | LMJF_24_2060 or MetaCyc_G3IU_4769_MONOMER | -
ATP:D-ribose-5-phosphate diphosphotransferase | H(+) + AMP + 5-phosphoribosyl diphosphate <-> ATP + D-ribose 5-phosphate | intracellular | 2.7.6.1 | LMJF_08_0510 or LMJF_08_1130 or LMJF_33_1930 or LMJF_36_5390 or MetaCyc_G3IU_173_MONOMER or MetaCyc_G3IU_1903_MONOMER or MetaCyc_G3IU_7634_MONOMER or MetaCyc_G3IU_7572_MONOMER | -
D-ribose-5-phosphate aldose-ketose-isomerase | D-ribulose 5-phosphate(2-) <-> D-ribose 5-phosphate | intracellular | 5.3.1.20, 5.3.1.6 | LMJF_28_1970 or MetaCyc_G3IU_3692_MONOMER | -
D-Ribose 1,5-phosphomutase | alpha-D-ribose 1-phosphate(2-) <-> D-ribose 5-phosphate | intracellular | 5.4.2.2, 5.4.2.7 | LMJF_21_0640 or LMJF_34_3780 | -
D-Ribulose-5-phosphate 3-epimerase | D-xylulose 5-phosphate(2-) <-> D-ribulose 5-phosphate(2-) | intracellular | 5.1.3.1 | LMJF_33_1570 or MetaCyc_G3IU_913_MONOMER or MetaCyc_G3IU_1941_MONOMER | -
6-phospho-D-gluconate:NADP+ 2-oxidoreductase (decarboxylating) | CO(2) + D-ribulose 5-phosphate(2-) + NADPH <-> 6-phosphonatooxy-D-gluconate + NADP(+) | intracellular | 1.1.1.-, 1.1.1.44 | MetaCyc_G3IU_947_MONOMER | -
6-Phospho-D-glucono-1,5-lactone lactonohydrolase | H2O + 6-O-phosphono-D-glucono-1,5-lactone <-> H(+) + 6-phosphonatooxy-D-gluconate | intracellular | 3.1.1.31 | MetaCyc_G3IU_4215_MONOMER | -
D-glucose-6-phosphate:NADP+ 1-oxidoreductase | H(+) + 6-O-phosphono-D-glucono-1,5-lactone + NADPH <-> NADP(+) + beta-D-glucose 6-phosphate(2-) | intracellular | 1.1.1.49 | G6PD [LMJF_34_0080] or MetaCyc_G3IU_1749_MONOMER | -
alpha-D-Glucose 6-phosphate ketol-isomerase | alpha-D-glucose 6-phosphate(2-) <-> beta-D-glucose 6-phosphate(2-) | intracellular | 5.1.3.15, 5.3.1.9 | PGI [LMJF_12_0530] or LMJF_34_3380 | -
D-Fructose 6-phosphate:D-glyceraldehyde-3-phosphate glycolaldehyde transferase | D-xylulose 5-phosphate(2-) + D-erythrose 4-phosphate(2-) <-> D-glyceraldehyde 3-phosphate + beta-D-fructofuranose 6-phosphate(2-) | intracellular | 2.2.1.1 | LMJF_24_2060 or MetaCyc_G3IU_4769_MONOMER | -
sedoheptulose-7-phosphate:D-glyceraldehyde-3-phosphate glyceronetransferase | D-erythrose 4-phosphate(2-) + beta-D-fructofuranose 6-phosphate(2-) <-> sedoheptulose 7-phosphate(2-) + D-glyceraldehyde 3-phosphate | intracellular | 2.2.1.2 | LMJF_16_0760 or MetaCyc_G3IU_6369_MONOMER | -
D-Fructose-1,6-bisphosphate 1-phosphohydrolase | H2O + D-fructofuranose 1,6-bisphosphate(4-) <-> beta-D-fructofuranose 6-phosphate(2-) + phosphate | intracellular | 3.1.3.11 | FBP [LMJF_04_1160] or MetaCyc_G3IU_8083_MONOMER | -
alpha-D-Glucose 6-phosphate ketol-isomerase | beta-D-fructofuranose 6-phosphate(2-) <-> alpha-D-glucose 6-phosphate(2-) | intracellular | 5.3.1.9 | PGI [LMJF_12_0530] or MetaCyc_G3IU_7025_MONOMER | -
ATP:D-fructose-6-phosphate 1-phosphotransferase | H(+) + D-fructofuranose 1,6-bisphosphate(4-) + ADP <-> ATP + beta-D-fructofuranose 6-phosphate(2-) | intracellular | 2.7.1.11 | FBP [LMJF_04_1160] or MetaCyc_G3IU_3322_MONOMER | -
ADP:D-fructose-6-phosphate 1-phosphotransferase | H(+) + AMP + D-fructofuranose 1,6-bisphosphate(4-) <-> ADP + beta-D-fructofuranose 6-phosphate(2-) | intracellular | 2.7.1.146 | FBP [LMJF_04_1160] | -

Subsystem: Pentose phosphate pathway